A KEGG organism pathway
Organism: Pseudomonas lurida (Prokaryotes > Bacteria > other Gammaproteobacteria > Pseudomonas)
Genes are placed on KEGG's reference pathway by orthology. The organism may not use every step.

## Genes
  A7318_04630: ribonuclease III [K03685; EC 3.1.26.3]
  A7318_02485: oligoribonuclease [K13288; EC 3.1.-.-]
  A7318_01785: kinase [K07178; EC 2.7.11.1]

Name of this pathway: Ribosome biogenesis in eukaryotes - Pseudomonas lurida
KEGG pathway pfx03008
Class: Genetic Information Processing > Translation

Ribosomes are the cellular factories responsible for making proteins. In eukaryotes, ribosome biogenesis involves the production and correct assembly of four rRNAs and about 80 ribosomal proteins. It requires hundreds of factors not present in the mature particle. In the absence of these proteins, ribosome biogenesis is stalled and cell growth is terminated even under optimal growth conditions. The primary pre-rRNA transcript is assembled into the 90S pre-ribosome, which contains both 40S and 60S assembly factors. Within this complex, the pre-rRNA is cleaved. pre-60S ribosomes are subjected to several sequential processing steps in the nucleoplasm involving numerous assembly intermediates before it is exported to the cytoplasm and matured into the 60S ribosomal subunit. The pre-40S ribosome is matured to the small ribosomal subunit in the cytoplasm by cleavage.
